SHC3
Organism: Homo sapiens
Evidence: text mining, prediction, high-throughput screens or automatic expansion of pathway diagrams; not curated as such by hand
Identifier: Q92529
Protein name: SHC-transforming protein 3

Text-mined or predicted regulation:
1. Transcription factors without a cited paper, each regulates transcription of SHC3: CEBPA, CTCF, EGR1, ESR1, FOS, FOXA1, GATA2, GATA3, HNF4A, STAT1, TFAP2C, ZNF263 [PAZAR, DoRothEA confidence D]; CLOCK, NCOA2, REST [ReMap, DoRothEA confidence D]